A KEGG organism pathway
Organism: Actinobacillus arthritidis (Prokaryotes > Bacteria > other Gammaproteobacteria > Actinobacillus)
Genes are placed on KEGG's reference pathway by orthology. The organism may not use every step.

[Reaction sequence 1]
1) L-Glutamate => gamma-L-Glutamyl-L-cysteine. ATP + L-Glutamate + L-Cysteine <=> ADP + Orthophosphate + gamma-L-Glutamyl-L-cysteine (R00894, EC 6.3.2.2). Catalysed by glutamate---cysteine ligase: gshAB (NYR89_10005).
2) gamma-L-Glutamyl-L-cysteine => Glutathione. ATP + gamma-L-Glutamyl-L-cysteine + Glycine <=> ADP + Orthophosphate + Glutathione (R00497, EC 6.3.2.3). Catalysed by glutamate---cysteine ligase / glutathione synthase: gshAB.

[Further reactions]
* NADPH + Glutathione disulfide => NADP+ + Glutathione. 2 Glutathione + NADP+ <=> Glutathione disulfide + NADPH + H+ (R00115, EC 1.8.1.7). Catalysed by glutathione reductase (NADPH): gorA (NYR89_06000).
* Cys-Gly => Glycine + L-Cysteine. Cys-Gly + H2O <=> L-Cysteine + Glycine (R00899, EC 3.4.11.1, 3.4.11.2). Catalysed by leucyl aminopeptidase: pepA (NYR89_01615); aminopeptidase N: pepN (NYR89_00105).
* RX + Glutathione => R-S-Glutathione. RX + Glutathione <=> Halide + R-S-Glutathione (R03522, EC 2.5.1.18). Catalysed by glutathione S-transferase: NYR89_00845, NYR89_01190, NYR89_09700.
* R-S-Cysteinylglycine => S-Substituted L-cysteine + Glycine. R-S-Cysteinylglycine + H2O <=> S-Substituted L-cysteine + Glycine (R04951, EC 3.4.11.1, 3.4.11.2). Catalysed by leucyl aminopeptidase: pepA; aminopeptidase N: pepN.
* NADP+ => NADPH. 6-Phospho-D-gluconate + NADP+ <=> D-Ribulose 5-phosphate + CO2 + NADPH + H+ (R01528, EC 1.1.1.44). Catalysed by 6-phosphogluconate dehydrogenase: gnd (NYR89_00220).
* NADP+ => NADPH. beta-D-Glucose 6-phosphate + NADP+ <=> D-Glucono-1,5-lactone 6-phosphate + NADPH + H+ (R02736, EC 1.1.1.363, 1.1.1.49). Catalysed by glucose-6-phosphate 1-dehydrogenase: zwf (NYR89_00190).

Name of this pathway: Glutathione metabolism - Actinobacillus arthritidis
KEGG pathway aart00480
Class: Metabolism > Metabolism of other amino acids
